Organism: Chlamydomonas reinhardtii
Source: MapMan bin assignment (PLAZA 5.0)

Genes assigned to this bin (1):
- CHLRE_07g349100v5 (uncharacterized protein)

MapMan bin: RNA processing > pre-mRNA splicing > spliceosome assembly and disassembly > RNA helicase activities > RNA helicase (Prp2)
Identifier: 16.2.7.1.5
Parent bin: RNA processing > pre-mRNA splicing > spliceosome assembly and disassembly > RNA helicase activities
